A KEGG organism pathway
Organism: Brenneria nigrifluens (Prokaryotes > Bacteria > Enterobacteria > Brenneria)
Derived from the reference map by orthology, which does not show that the pathway is active here.

Reactions:
* L-Tyrosine <=> 3-(4-Hydroxyphenyl)pyruvate. L-Tyrosine + 2-Oxoglutarate <=> 3-(4-Hydroxyphenyl)pyruvate + L-Glutamate (R00734, EC 2.6.1.1, 2.6.1.57, 2.6.1.9). Catalysed by aspartate aminotransferase: EH206_14745; aspartate aminotransferase: EH206_12775; histidinol-phosphate aminotransferase: hisC (EH206_18785), EH206_12920; aromatic-amino-acid transaminase: EH206_03850.
* 3,4-Dihydroxyphenylacetaldehyde => 3,4-Dihydroxyphenylacetate. 3,4-Dihydroxyphenylacetaldehyde + NAD+ + H2O <=> 3,4-Dihydroxyphenylacetate + NADH + H+ (R03300, EC 1.2.1.39). Catalysed by phenylacetaldehyde dehydrogenase: EH206_06095.
* 4-Hydroxyphenylacetaldehyde <=> 4-Hydroxyphenylacetate. 4-Hydroxyphenylacetaldehyde + NAD+ + H2O <=> 4-Hydroxyphenylacetate + NADH + H+ (R02695, EC 1.2.1.39). Catalysed by phenylacetaldehyde dehydrogenase: EH206_06095.
* Succinate semialdehyde => Succinate. Succinate semialdehyde + NAD+ + H2O <=> Succinate + NADH + H+ (R00713, EC 1.2.1.16). Catalysed by succinate-semialdehyde dehydrogenase / glutarate-semialdehyde dehydrogenase: EH206_09420, EH206_11870.
* Succinate semialdehyde => Succinate. Succinate semialdehyde + NADP+ + H2O <=> Succinate + NADPH + H+ (R00714, EC 1.2.1.16, 1.2.1.79). Catalysed by succinate-semialdehyde dehydrogenase / glutarate-semialdehyde dehydrogenase: EH206_09420, EH206_11870.
* (R)-3-(4-Hydroxyphenyl)lactate <=> 3-(4-Hydroxyphenyl)pyruvate. (R)-3-(4-Hydroxyphenyl)lactate + NAD+ <=> 3-(4-Hydroxyphenyl)pyruvate + NADH + H+ (R03337, EC 1.1.1.237). Catalysed by hydroxycarboxylate dehydrogenase B: EH206_14470, EH206_12170.
* (R)-3-(4-Hydroxyphenyl)lactate <=> 3-(4-Hydroxyphenyl)pyruvate. (R)-3-(4-Hydroxyphenyl)lactate + NADP+ <=> 3-(4-Hydroxyphenyl)pyruvate + NADPH + H+ (R03339, EC 1.1.1.237). Catalysed by hydroxycarboxylate dehydrogenase B: EH206_14470, EH206_12170.
* 3,4-Dihydroxyphenylethyleneglycol <=> 3,4-Dihydroxymandelaldehyde. 3,4-Dihydroxyphenylethyleneglycol + NAD+ <=> 3,4-Dihydroxymandelaldehyde + NADH + H+ (R04880, EC 1.1.1.1). Catalysed by S-(hydroxymethyl)glutathione dehydrogenase / alcohol dehydrogenase: EH206_13255, EH206_19820; acetaldehyde dehydrogenase / alcohol dehydrogenase: EH206_03405, EH206_11250; alcohol dehydrogenase, propanol-preferring: EH206_06065.

Compounds on the reference map, across all species:
Pyruvate; Succinate; L-Tyrosine; Fumarate; Phenol; Acetoacetate; Succinate semialdehyde; 3,4-Dihydroxy-L-phenylalanine; Tyramine; Hydroquinone; Homogentisate; L-Noradrenaline; 2,5-Dihydroxybenzoate; 4-Hydroxyphenylacetate; L-Adrenaline; 4-Coumarate; Dopaquinone; 4-Maleylacetoacetate; 3,5-Diiodo-L-tyrosine; 4-Fumarylacetoacetate; 3,4-Dihydroxyphenylacetate; 3-(4-Hydroxyphenyl)pyruvate; Maleic acid; L-Dopachrome; Thyroxine; Rosmarinate; Maleylpyruvate; N-Methyltyramine; Triiodothyronine; 3-Fumarylpyruvate; 3-Iodo-L-tyrosine; 2-Oxohept-3-enedioate; 4-Chlorophenylacetate; Dopamine; 4-Hydroxyphenylacetaldehyde; (R)-3-(4-Hydroxyphenyl)lactate; 3,4-Dihydroxyphenylacetaldehyde; 3-(3,4-Dihydroxyphenyl)pyruvate; 5-Carboxy-2-oxohept-3-enedioate; 5,6-Dihydroxyindole-2-carboxylate; 5-Carboxymethyl-2-hydroxymuconate; 3-Amino-3-(4-hydroxyphenyl)propanoate; 2-Hydroxy-5-carboxymethylmuconate semialdehyde; 4-(L-Alanin-3-yl)-2-hydroxy-cis,cis-muconate 6-semialdehyde; 5-(L-Alanin-3-yl)-2-hydroxy-cis,cis-muconate 6-semialdehyde; 4-Hydroxyphenylacetyl-CoA; 2-Hydroxy-3-(4-hydroxyphenyl)propenoate; 3,4-Dihydroxyphenylethyleneglycol; 3,4-Dihydroxymandelaldehyde; 5,6-Dihydroxyindole; Indole-5,6-quinone; 3,4-Dihydroxymandelate; 3-Methoxy-4-hydroxyphenylacetaldehyde; Homovanillate; 3-Methoxy-4-hydroxyphenylglycolaldehyde; 3-Methoxy-4-hydroxymandelate; Gentisate aldehyde; 3-Methoxytyramine; L-Metanephrine; L-Normetanephrine; 3-Hydroxyphenylacetate; 3-Methoxy-4-hydroxyphenylethyleneglycol; 4-Hydroxyphenylacetylglutamic acid; p-Hydroxyphenylacetylglycine; 2-Hydroxyhepta-2,4-dienedioate; 2-Carboxy-2,3-dihydro-5,6-dihydroxyindole; 4-Hydroxyphenylethanol; Salidroside; Stizolobate; Stizolobinate; Hordenine; 2,4-Dihydroxyhept-2-enedioate; 3,4-Dihydroxyphenylpropanoate; Cysteinyldopa; Phaeomelanin; Eumelanin; 5,6-Indolequinone-2-carboxylic acid; (R)-3-(3,4-Dihydroxyphenyl)lactate

Name of this pathway: Tyrosine metabolism - Brenneria nigrifluens
KEGG pathway bng00350
Class: Metabolism > Amino acid metabolism

Related pathways:
* Citrate cycle (TCA cycle); Phenylalanine metabolism; Phenylalanine, tyrosine and tryptophan biosynthesis; Pyruvate metabolism; Butanoate metabolism
